# Vancomycin resistance - Sphingomonas xanthus
KEGG pathway sxa01502
Organism: Sphingomonas xanthus (Prokaryotes > Bacteria > Alphaproteobacteria > Sphingomonas)
Projected from a reference pathway through KEGG orthologs, so not all of it need apply to this organism.
Class: Human Diseases > Drug resistance: antimicrobial

Vancomycin (VCM) is a glycopeptide antibiotic agent that inhibits the synthesis of peptidolgycan in the production of bacterial cell walls. It is active in most Gram-positive bacteria and acts by binding to the D-Ala-D-Ala C-terminus of pentapeptide, thus blocking the addition of subunits to the peptidoglycan backbone. The resistance to VCM was first described among enterococci in the late 1980s in Europe. Subsequently, vancomycin-resistant enteococci (VRE) have been observed in many countries. The genes encoding resistance are carried on plasmids that can tranfer themselves from cell to cell and on tranponsons that can jump from plamids to the chromosome. Up to now, at least six resistance operon types are characterized, namely VanA, VanB, VanC, VanD, VanE and VanG. The VanA and VanB operons are detected on plasmids or in the chromosome, whereas the rest are found in the chromosome. In addition, Streptomyces, which is non-pathogenic, non-glycopeptide-producing actinomycete, also shows high-level resistance to VCM. In Streptomyces, novel genes (vanK and vanJ) are characterized with no counterparts found in the resistance clusters of pathogenic bacteria. The expression of vancomycin resistance pathway is induced by the VanS-VanR two component system, and D-Ala-D-Lac or D-Ala-D-Ser dipsipeptides are formed in place of D-Ala-D-Ala dipeptide. Thus, VCM cannot bind to pentadepsipeptide[D-Lac] or pentadepsipeptide[D-Ser]. The D-Ala-D-Lac variation shows high levels of resistance to VCM, especially in VanA type, wheras the D-Ala-D-Ser variation shows low levels of resistance. The modified pepidoglycan can interact with cross-linking enzymes (PBPs), thus cell wall is successfully formed.

[Genes]
* FMM02_03755: D-alanine--D-alanine ligase [K01921; EC 6.3.2.4]
* alr (FMM02_02330): alanine racemase [K01775; EC 5.1.1.1]
* FMM02_03790: UDP-N-acetylmuramoyl-tripeptide--D-alanyl-D-alanine ligase [K01929; EC 6.3.2.10]
* FMM02_03785: phospho-N-acetylmuramoyl-pentapeptide-transferase [K01000; EC 2.7.8.13]
* murG (FMM02_03770): undecaprenyldiphospho-muramoylpentapeptide beta-N-acetylglucosaminyltransferase [K02563; EC 2.4.1.227]
